One subsystem of EMBL GEMs Leptospira borgpetersenii serovar Hardjo bovis str L550, a genome-scale metabolic model of Leptospira borgpetersenii serovar Hardjo bovis str L550: 8 reactions and 11 genes.
The model file names no subsystems; reactions are grouped by the subsystem or pathway that their identifiers have in BiGG, VMH, KEGG or MetaCyc, so a group may be only a fragment of its pathway.

1. Oxoglutarate dehydrogenase (dihydrolipoamide S-succinyltransferase), EC 2.3.1.61
   CoA + S Succinyldihydrolipoamide => Succinyl-CoA + Dihydrolipoamide  (cytosol)
   Genes: WP_011670578.1

2. Succinyl-CoA synthetase (ADP-forming), EC 6.2.1.5
   ATP + CoA + Succinate <=> ADP + Phosphate + Succinyl-CoA  (cytosol)
   Genes: WP_002721166.1 and WP_011669692.1

3. Fumarase, EC 4.2.1.2
   Fumarate + H2O <=> L-Malate  (cytosol)
   Genes: WP_002757177.1

4. Malate dehydrogenase, EC 1.1.1.37
   L-Malate + NAD+ <=> H+ + NADH + Oxaloacetate  (cytosol)
   Genes: WP_011669569.1 or WP_011670105.1

5. Citrate synthase, EC 2.3.3.3
   Acetyl-CoA + H2O + Oxaloacetate => Citrate + CoA + H+  (cytosol)
   Genes: WP_011670725.1

6. Aconitase, EC 4.2.1.3
   Citrate <=> Isocitrate  (cytosol)
   Genes: WP_002755870.1

7. Isocitrate dehydrogenase (NADP), EC 1.1.1.42
   Isocitrate + NADP+ <=> 2-Oxoglutarate + CO2 + NADPH  (cytosol)
   Genes: WP_011671110.1

8. 2-Oxogluterate dehydrogenase, EC 2.3.1.61
   2-Oxoglutarate + CoA + NAD+ => CO2 + NADH + Succinyl-CoA  (cytosol)
   Genes: WP_011670576.1 and WP_011670577.1 and WP_011670578.1

Subsystem: Citric Acid Cycle